Peptidoglycan biosynthesis in Novosphingobium ginsenosidimutans

Class: Cell wall biogenesis. Proteins placed by automatic annotation (unreviewed entries).

Member: D-alanine--D-alanine ligase (EC 6.3.2.4). Genes: ddl (FRF71_01340, A0A5B8RZX3)
  2 D-alanine + ATP = D-alanyl-D-alanine + ADP + phosphate + H(+) [RHEA:11224]
Member: UDP-N-acetylmuramate dehydrogenase (EC 1.3.1.98). Genes: murB (FRF71_01345, A0A5B8S1D6)
  UDP-N-acetyl-alpha-D-muramate + NADP(+) = UDP-N-acetyl-3-O-(1-carboxyvinyl)-alpha-D-glucosamine + NADPH + H(+) [RHEA:12248]
Member: glutamate racemase (EC 5.1.1.3). Genes: murI (FRF71_11315, A0A5B8S667)
  L-glutamate = D-glutamate [RHEA:12813]
Member: UDP-N-acetylmuramoyl-L-alanine--D-glutamate ligase (EC 6.3.2.9). Genes: murD (FRF71_01365, A0A5B8RZP2)
  UDP-N-acetyl-alpha-D-muramoyl-L-alanine + D-glutamate + ATP = UDP-N-acetyl-alpha-D-muramoyl-L-alanyl-D-glutamate + ADP + phosphate + H(+) [RHEA:16429]
Member: UDP-N-acetylglucosamine 1-carboxyvinyltransferase (EC 2.5.1.7). Genes: murA (FRF71_08215, A0A5B8S3P9)
  phosphoenolpyruvate + UDP-N-acetyl-alpha-D-glucosamine = UDP-N-acetyl-3-O-(1-carboxyvinyl)-alpha-D-glucosamine + phosphate [RHEA:18681]
Member: UDP-N-acetylmuramate--L-alanine ligase (EC 6.3.2.8). Genes: murC (FRF71_01350, A0A5B8S0I8)
  UDP-N-acetyl-alpha-D-muramate + L-alanine + ATP = UDP-N-acetyl-alpha-D-muramoyl-L-alanine + ADP + phosphate + H(+) [RHEA:23372]
Member: UDP-N-acetylmuramoyl-L-alanyl-D-glutamate--2,6-diaminopimelate ligase (EC 6.3.2.13). Genes: murE (FRF71_01380, A0A5B8RZP4)
  UDP-N-acetyl-alpha-D-muramoyl-L-alanyl-D-glutamate + meso-2,6-diaminopimelate + ATP = UDP-N-acetyl-alpha-D-muramoyl-L-alanyl-gamma-D-glutamyl-meso-2,6-diaminopimelate + ADP + phosphate + H(+) [RHEA:23676]
Member: peptidoglycan glycosyltransferase (EC 2.4.99.28). Genes: FRF71_08670 (A0A5B8S404), FRF71_10575 (A0A5B8S4P9), rodA (FRF71_13945, A0A5B8S6B1), FRF71_12765 (A0A5B8S721), mtgA (FRF71_08900, A0A5B8S7J2)
  [GlcNAc-(1->4)-Mur2Ac(oyl-L-Ala-gamma-D-Glu-L-Lys-D-Ala-D-Ala)](n)-di-trans,octa-cis-undecaprenyl diphosphate + beta-D-GlcNAc-(1->4)-Mur2Ac(oyl-L-Ala-gamma-D-Glu-L-Lys-D-Ala-D-Ala)-di-trans,octa-cis-undecaprenyl diphosphate = [GlcNAc-(1->4)-Mur2Ac(oyl-L-Ala-gamma-D-Glu-L-Lys-D-Ala-D-Ala)](n+1)-di-trans,octa-cis-undecaprenyl diphosphate + di-trans,octa-cis-undecaprenyl diphosphate + H(+) [RHEA:23708]
Member: UDP-N-acetylmuramoyl-tripeptide--D-alanyl-D-alanine ligase (EC 6.3.2.10). Genes: murF (FRF71_01375, A0A5B8S173)
  D-alanyl-D-alanine + UDP-N-acetyl-alpha-D-muramoyl-L-alanyl-gamma-D-glutamyl-meso-2,6-diaminopimelate + ATP = UDP-N-acetyl-alpha-D-muramoyl-L-alanyl-gamma-D-glutamyl-meso-2,6-diaminopimeloyl-D-alanyl-D-alanine + ADP + phosphate + H(+) [RHEA:28374]
Member: phospho-N-acetylmuramoyl-pentapeptide-transferase (EC 2.7.8.13). Genes: mraY (FRF71_01370, A0A5B8S2E2)
  UDP-N-acetyl-alpha-D-muramoyl-L-alanyl-gamma-D-glutamyl-meso-2,6-diaminopimeloyl-D-alanyl-D-alanine + di-trans,octa-cis-undecaprenyl phosphate = di-trans,octa-cis-undecaprenyl diphospho-N-acetyl-alpha-D-muramoyl-L-alanyl-D-glutamyl-meso-2,6-diaminopimeloyl-D-alanyl-D-alanine + UMP [RHEA:28386]
Member: undecaprenyldiphospho-muramoylpentapeptide beta-N-acetylglucosaminyltransferase (EC 2.4.1.227). Genes: murG (FRF71_01355, A0A5B8S177)
  di-trans,octa-cis-undecaprenyl diphospho-N-acetyl-alpha-D-muramoyl-L-alanyl-D-glutamyl-meso-2,6-diaminopimeloyl-D-alanyl-D-alanine + UDP-N-acetyl-alpha-D-glucosamine = di-trans,octa-cis-undecaprenyl diphospho-[N-acetyl-alpha-D-glucosaminyl-(1->4)]-N-acetyl-alpha-D-muramoyl-L-alanyl-D-glutamyl-meso-2,6-diaminopimeloyl-D-alanyl-D-alanine + UDP + H(+) [RHEA:31227]
Other members. Genes: murJ (FRF71_03270, A0A5B8S138), FRF71_03960 (A0A5B8S1N5), FRF71_07835 (A0A5B8S3I3), FRF71_08040 (A0A5B8S4P6), FRF71_08025 (A0A5B8S6M7), amj (FRF71_13770, A0A5B8S7A8), FRF71_04795 (A0A5B8S7S1), FRF71_13555 (A0A5B8S9T3)
